DTTP biosynthesis in Thermus arciformis

Class: Pyrimidine metabolism. Proteins placed by automatic annotation (unreviewed entries).

Member: thymidylate synthase (FAD) (EC 2.1.1.148). Genes: thyX (SAMN04488243_10310, A0A1G7DKH1)
  dUMP + (6R)-5,10-methylene-5,6,7,8-tetrahydrofolate + NADPH + H(+) = dTMP + (6S)-5,6,7,8-tetrahydrofolate + NADP(+) [RHEA:29043]
